D-alanine biosynthesis in Bifidobacterium avesanii

Class: Amino-acid biosynthesis. Proteins placed by automatic annotation (unreviewed entries).

Sub-pathway: D-alanine from L-alanine
Step 1 of 1: alanine racemase (EC 5.1.1.1). Genes: alr (GFD22_02915, A0A7K3TI55)
  L-alanine = D-alanine [RHEA:20249]
